A KEGG organism pathway
Organism: Caenibius tardaugens (Prokaryotes > Bacteria > Alphaproteobacteria > Caenibius)
Projected from a reference pathway through KEGG orthologs, so not all of it need apply to this organism.

Genes
  EGO55_07790: 16S ribosomal RNA [K01977]
  EGO55_07825: 16S ribosomal RNA [K01977]
  EGO55_07775: 23S ribosomal RNA [K01980]
  EGO55_07810: 23S ribosomal RNA [K01980]
  rrf (EGO55_07770): 5S ribosomal RNA [K01985]
  rrf (EGO55_07805): 5S ribosomal RNA [K01985]
  EGO55_01450: 30S ribosomal protein S1 [K02945]
  rpsB (EGO55_15415): 30S ribosomal protein S2 [K02967]
  EGO55_01110: 30S ribosomal protein S3 [K02982]
  EGO55_17900: 30S ribosomal protein S4 [K02986]
  EGO55_01055: 30S ribosomal protein S5 [K02988]
  EGO55_01340: 30S ribosomal protein S6 [K02990]
  EGO55_01160: 30S ribosomal protein S7 [K02992]
  EGO55_01070: 30S ribosomal protein S8 [K02994]
  EGO55_08685: 30S ribosomal protein S9 [K02996]
  EGO55_01145: 30S ribosomal protein S10 [K02946]
  EGO55_01025: 30S ribosomal protein S11 [K02948]
  EGO55_01165: 30S ribosomal protein S12 [K02950]
  EGO55_01030: 30S ribosomal protein S13 [K02952]
  EGO55_01075: 30S ribosomal protein S14 [K02954]
  EGO55_14090: 30S ribosomal protein S15 [K02956]
  EGO55_01400: 30S ribosomal protein S16 [K02959]
  EGO55_01095: 30S ribosomal protein S17 [K02961]
  rpsR (EGO55_01345): 30S ribosomal protein S18 [K02963]
  EGO55_01120: 30S ribosomal protein S19 [K02965]
  EGO55_11765: 30S ribosomal protein S20 [K02968]
  rpsU (EGO55_12935): 30S ribosomal protein S21 [K02970]
  EGO55_11165: 50S ribosomal protein L1 [K02863]
  EGO55_01125: 50S ribosomal protein L2 [K02886]
  EGO55_01140: 50S ribosomal protein L3 [K02906]
  EGO55_01135: 50S ribosomal protein L4 [K02926]
  EGO55_01080: 50S ribosomal protein L5 [K02931]
  EGO55_01065: 50S ribosomal protein L6 [K02933]
  EGO55_01350: 50S ribosomal protein L9 [K02939]
  EGO55_15805: 50S ribosomal protein L10 [K02864]
  rplK (EGO55_11160): 50S ribosomal protein L11 [K02867]
  EGO55_15800: 50S ribosomal protein L7/L12 [K02935]
  EGO55_08690: 50S ribosomal protein L13 [K02871]
  EGO55_01090: 50S ribosomal protein L14 [K02874]
  EGO55_01045: 50S ribosomal protein L15 [K02876]
  EGO55_01105: 50S ribosomal protein L16 [K02878]
  EGO55_01015: 50S ribosomal protein L17 [K02879]
  EGO55_01060: 50S ribosomal protein L18 [K02881]
  EGO55_01385: 50S ribosomal protein L19 [K02884]
  EGO55_08025: 50S ribosomal protein L20 [K02887]
  rplU (EGO55_15010): 50S ribosomal protein L21 [K02888]
  EGO55_01115: 50S ribosomal protein L22 [K02890]
  EGO55_01130: 50S ribosomal protein L23 [K02892]
  EGO55_01085: 50S ribosomal protein L24 [K02895]
  EGO55_19145: 50S ribosomal protein L25/general stress protein Ctc [K02897]
  EGO55_15015: 50S ribosomal protein L27 [K02899]
  EGO55_08810: 50S ribosomal protein L28 [K02902]
  EGO55_01100: 50S ribosomal protein L29 [K02904]
  EGO55_01050: 50S ribosomal protein L30 [K02907]
  rpmE (EGO55_15470): 50S ribosomal protein L31 [K02909]
  EGO55_00365: 50S ribosomal protein L32 [K02911]
  rpmG (EGO55_09675): 50S ribosomal protein L33 [K02913]
  EGO55_11690: 50S ribosomal protein L34 [K02914]
  EGO55_08030: 50S ribosomal protein L35 [K02916]
  EGO55_11615: 50S ribosomal protein L36 [K02919]

The pathway described above: Ribosome - Caenibius tardaugens
KEGG pathway ntd03010
Class: Genetic Information Processing > Translation
